A KEGG organism pathway
Organism: Cryptococcus depauperatus (Eukaryotes > Fungi > Basidiomycetes > Tremellomycetes)
Derived from the reference map by orthology, which does not show that the pathway is active here.

## Genes
  L203_104215 (91088425): (RefSeq) uncharacterized protein [K03083; EC 2.7.11.26]
  L203_105564 (91089773): (RefSeq) uncharacterized protein [K04392]
  L203_102302 (91086514): (RefSeq) cell division control protein 42 [K04393]
  L203_103243 (91087454): (RefSeq) cell division control protein 42 [K04393]
  L203_105750 (91089959): paxillin [K05760]
  L203_106373 (91090581): (RefSeq) uncharacterized protein [K07203; EC 2.7.11.1]

This pathway is Integrin signaling - Cryptococcus depauperatus.
KEGG pathway cdep04518
